Pathway: Butanoate metabolism - Burkholderia stagnalis
KEGG pathway bstg00650
Organism: Burkholderia stagnalis (Prokaryotes > Bacteria > Betaproteobacteria > Burkholderia)
Derived from the reference map by orthology, which does not show that the pathway is active here.
Class: Metabolism > Carbohydrate metabolism

[Ketone body biosynthesis, acetyl-CoA => acetoacetate/3-hydroxybutyrate/acetone (module M00088, partly present)]
(1) Acetyl-CoA <=> Acetoacetyl-CoA. 2 Acetyl-CoA <=> CoA + Acetoacetyl-CoA (R00238, EC 2.3.1.9). Catalysed by acetyl-CoA C-acetyltransferase: WT74_09355, WT74_09390, WT74_14695, WT74_15490, WT74_16800, WT74_17025, WT74_27315.
(2) Acetoacetyl-CoA + Acetyl-CoA => (S)-3-Hydroxy-3-methylglutaryl-CoA. Reaction R01978. No gene is listed for this step.
(3) (S)-3-Hydroxy-3-methylglutaryl-CoA => Acetoacetate + Acetyl-CoA. (S)-3-Hydroxy-3-methylglutaryl-CoA <=> Acetyl-CoA + Acetoacetate (R01360, EC 4.1.3.4). Catalysed by hydroxymethylglutaryl-CoA lyase: WT74_08760, WT74_15625, WT74_19195.
(4) Acetoacetate <=> (R)-3-Hydroxybutanoate. (R)-3-Hydroxybutanoate + NAD+ <=> Acetoacetate + NADH + H+ (R01361, EC 1.1.1.30). Catalysed by 3-hydroxybutyrate dehydrogenase: WT74_11680, WT74_20455.
(5) From the product of step 3: Acetoacetate => Acetone. Acetoacetate <=> Acetone + CO2 (R01366, EC 4.1.1.4). Catalysed by acetoacetate decarboxylase: WT74_20460, WT74_24130.

[GABA (gamma-Aminobutyrate) shunt (module M00027, partly present)]
(1) L-Glutamate => 4-Aminobutanoate. Reaction R00261. No gene is listed for this step.
(2) 4-Aminobutanoate <=> Succinate semialdehyde. 4-Aminobutanoate + 2-Oxoglutarate <=> Succinate semialdehyde + L-Glutamate (R01648, EC 2.6.1.19). Catalysed by 4-aminobutyrate aminotransferase: WT74_31640.
(3) Succinate semialdehyde => Succinate. Succinate semialdehyde + NAD+ + H2O <=> Succinate + NADH + H+ (R00713, EC 1.2.1.16). Catalysed by succinate-semialdehyde dehydrogenase / glutarate-semialdehyde dehydrogenase: gabD (WT74_19140), WT74_27000, gabD (WT74_31645). Alternatively: Succinate semialdehyde + NADP+ + H2O <=> Succinate + NADPH + H+ (R00714, EC 1.2.1.16, 1.2.1.79). Catalysed by succinate-semialdehyde dehydrogenase / glutarate-semialdehyde dehydrogenase: gabD, WT74_27000.

[Further reactions]
* Acetoacetate <=> Acetoacetyl-CoA. Succinyl-CoA + Acetoacetate <=> Succinate + Acetoacetyl-CoA (R00410, EC 2.8.3.5). Catalysed by 3-oxoacid CoA-transferase subunit A: WT74_07405; 3-oxoacid CoA-transferase subunit B: WT74_07410.
* Acetoacetate => Acetoacetyl-CoA. ATP + Acetoacetate + CoA <=> AMP + Diphosphate + Acetoacetyl-CoA (R01357, EC 6.2.1.16). Catalysed by acetoacetyl-CoA synthetase: WT74_25385.
* Propan-2-ol <=> Acetone. Propan-2-ol + NAD+ <=> Acetone + NADH + H+ (R10703, EC 1.1.1.-). Catalysed by alcohol dehydrogenase: WT74_08900.
* Succinate <=> Fumarate. Quinone + Succinate <=> Hydroquinone + Fumarate (R02164, EC 1.3.5.1). Catalysed by succinate dehydrogenase flavoprotein subunit: WT74_24010; succinate dehydrogenase iron-sulfur subunit: sdhB (WT74_24015); succinate dehydrogenase cytochrome b subunit: WT74_24000; succinate dehydrogenase membrane anchor subunit: WT74_24005.
* (R)-Malate <=> Pyruvate. (R)-Malate + NAD+ <=> Pyruvate + CO2 + NADH + H+ (R00215, EC 1.1.1.83). Catalysed by tartrate dehydrogenase/decarboxylase / D-malate dehydrogenase: WT74_20435, WT74_22510.
* Pyruvate => (S)-2-Acetolactate. (S)-2-Acetolactate + CO2 <=> 2 Pyruvate (R00226, EC 2.2.1.6). Catalysed by acetolactate synthase I/II/III large subunit: WT74_00820, WT74_11980, WT74_22390, WT74_23125, WT74_28395; acetolactate synthase I/III small subunit: WT74_11975.
* (R)-Acetoin <=> (R,R)-Butane-2,3-diol. (R,R)-Butane-2,3-diol + NAD+ <=> (R)-Acetoin + NADH + H+ (R02946, EC 1.1.1.4). Catalysed by (R,R)-butanediol dehydrogenase / meso-butanediol dehydrogenase / diacetyl reductase: WT74_27610.
* Diacetyl => (R)-Acetoin. (R)-Acetoin + NAD+ <=> Diacetyl + NADH + H+ (R02855, EC 1.1.1.303). Catalysed by (R,R)-butanediol dehydrogenase / meso-butanediol dehydrogenase / diacetyl reductase: WT74_27610.
* Crotonoyl-CoA => Butanoyl-CoA. Butanoyl-CoA + NAD+ <=> Crotonoyl-CoA + NADH + H+ (R01171, EC 1.3.1.44). Catalysed by enoyl-[acyl-carrier protein] reductase / trans-2-enoyl-CoA reductase (NAD+): WT74_31895.
* Crotonoyl-CoA <=> (S)-3-Hydroxybutanoyl-CoA. (S)-3-Hydroxybutanoyl-CoA <=> Crotonoyl-CoA + H2O (R03026, EC 4.2.1.17). Catalysed by enoyl-CoA hydratase: WT74_02645.
* (S)-3-Hydroxybutanoyl-CoA <=> Acetoacetyl-CoA. (S)-3-Hydroxybutanoyl-CoA + NAD+ <=> Acetoacetyl-CoA + NADH + H+ (R01975, EC 1.1.1.35). Catalysed by 3-hydroxyacyl-CoA dehydrogenase: WT74_09960, WT74_14415, WT74_15235.
* (S)-3-Hydroxybutanoyl-CoA <=> Acetoacetyl-CoA. (S)-3-Hydroxybutanoyl-CoA + NADP+ <=> Acetoacetyl-CoA + NADPH + H+ (R01976, EC 1.1.1.157). Catalysed by 3-hydroxybutyryl-CoA dehydrogenase: WT74_17020, WT74_27655.
* (R)-3-Hydroxybutanoyl-CoA <=> Acetoacetyl-CoA. (R)-3-Hydroxybutanoyl-CoA + NADP+ <=> Acetoacetyl-CoA + NADPH + H+ (R01977, EC 1.1.1.36). Catalysed by acetoacetyl-CoA reductase: WT74_09385, WT74_14690.
* (R)-3-Hydroxybutanoyl-CoA <=> Poly-beta-hydroxybutyrate. n (R)-3-Hydroxybutanoyl-CoA <=> Poly-beta-hydroxybutyrate + n CoA (R04254, EC 2.3.1.304). Catalysed by poly[(R)-3-hydroxyalkanoate] polymerase subunit PhaC: WT74_09395.
* Poly-beta-hydroxybutyrate <=> (R)-3-((R)-3-Hydroxybutanoyloxy)butanoate. Poly-beta-hydroxybutyrate + H2O <=> Poly[(R)-3-hydroxybutanoate]x + (R)-3-((R)-3-Hydroxybutanoyloxy)butanoate (R05118, EC 3.1.1.75). Catalysed by poly(3-hydroxybutyrate) depolymerase: WT74_12285, WT74_22745.
* (R)-3-((R)-3-Hydroxybutanoyloxy)butanoate <=> (R)-3-Hydroxybutanoate. (R)-3-((R)-3-Hydroxybutanoyloxy)butanoate + H2O <=> 2 (R)-3-Hydroxybutanoate (R00048, EC 3.1.1.22). Catalysed by hydroxybutyrate-dimer hydrolase: WT74_04120.
* Maleic acid <=> Fumarate (R01087, EC 5.2.1.1). Catalysed by maleate isomerase: WT74_17090, WT74_20835.
* Succinyl-CoA <=> Succinate. Succinyl-CoA + Acetate <=> Acetyl-CoA + Succinate (R10343, EC 2.8.3.18). Catalysed by succinyl-CoA:acetate CoA-transferase: WT74_25040.
* meso-2,3-Butanediol <=> (S)-Acetoin. meso-2,3-Butanediol + NAD+ <=> (S)-Acetoin + NADH + H+ (R10504, EC 1.1.1.-). Catalysed by (R,R)-butanediol dehydrogenase / meso-butanediol dehydrogenase / diacetyl reductase: WT74_27610.
